# Cationic antimicrobial peptide (CAMP) resistance - Virgibacillus pantothenticus
KEGG pathway vpt01503
Organism: Virgibacillus pantothenticus (Prokaryotes > Bacteria > Bacilli > Virgibacillus)
Genes are placed on KEGG's reference pathway by orthology. The organism may not use every step.
Class: Human Diseases > Drug resistance: antimicrobial

Cationic antimicrobial peptides (CAMPs) play an important role in host defense against microbial infection and are key components of the innate immune response. These are found among all classes of life ranging from prokaryotes to humans. In addition to the natural peptides, thousands of synthetic variants have been produced. CAMPs weaken the integrity of the bacterial inner and outer membranes and subsequently kill bacterial cells. On the other hand, bacteria have developed a number of mechanisms against CAMPs. These resistance mechanisms include decreased affinity to CAMPs by substitution of anionic cell surface constituents with cationic molecules; biosynthesis and crosslinking of cell envelope components; external trapping mechanisms that bind or neutralize the CAMPs by direct secretion of proteins, or the release of CAMPs binding molecules from the host cell surface; membrane efflux pumps; and production of peptidases.

[Interactions and regulation (reference wiring, genes placed by orthology)]
- Key: -> activation, -| inhibition, => induced expression, =| repressed expression, --- binding, -+- dissociation, ..> indirect effect, -/- lost interaction, ... state change.
- KBP50_19655 [acrA] --- KBP50_19650 [acrB]

[Genes]
- KBP50_00250: N-acetylmuramoyl-L-alanine amidase [K01448; EC 3.5.1.28]
- cwlD (KBP50_01440): N-acetylmuramoyl-L-alanine amidase CwlD [K01448; EC 3.5.1.28]
- KBP50_03275: N-acetylmuramoyl-L-alanine amidase [K01448; EC 3.5.1.28]
- KBP50_07350: N-acetylmuramoyl-L-alanine amidase [K01448; EC 3.5.1.28]
- KBP50_12700: N-acetylmuramoyl-L-alanine amidase [K01448; EC 3.5.1.28]
- KBP50_16485: N-acetylmuramoyl-L-alanine amidase [K01448; EC 3.5.1.28]
- KBP50_20455: N-acetylmuramoyl-L-alanine amidase [K01448; EC 3.5.1.28]
- KBP50_20650: N-acetylmuramoyl-L-alanine amidase [K01448; EC 3.5.1.28]
- KBP50_04575: trypsin-like peptidase domain-containing protein [K04771; EC 3.4.21.107]
- KBP50_19655: efflux RND transporter periplasmic adaptor subunit [K03585]
- KBP50_19650: efflux RND transporter permease subunit [K18138]
